Mitochondrial fatty acid beta-oxidation in Lipotes vexillifer

Class: Lipid metabolism. Proteins placed by automatic annotation (unreviewed entries).

Member: medium-chain acyl-CoA dehydrogenase (EC 1.3.8.7). Genes: ACADM (A0A340WJZ2)
  hexanoyl-CoA + oxidized [electron-transfer flavoprotein] + H(+) = (2E)-hexenoyl-CoA + reduced [electron-transfer flavoprotein] [RHEA:43464]
  tetradecanoyl-CoA + oxidized [electron-transfer flavoprotein] + H(+) = (2E)-tetradecenoyl-CoA + reduced [electron-transfer flavoprotein] [RHEA:47316]
  oxidized [electron-transfer flavoprotein] + hexadecanoyl-CoA + H(+) = (2E)-hexadecenoyl-CoA + reduced [electron-transfer flavoprotein] [RHEA:43448]
  dodecanoyl-CoA + oxidized [electron-transfer flavoprotein] + H(+) = (2E)-dodecenoyl-CoA + reduced [electron-transfer flavoprotein] [RHEA:47296]
  a medium-chain 2,3-saturated fatty acyl-CoA + oxidized [electron-transfer flavoprotein] + H(+) = a medium-chain (2E)-enoyl-CoA + reduced [electron-transfer flavoprotein] [RHEA:14477]
  pentanoyl-CoA + oxidized [electron-transfer flavoprotein] + H(+) = (2E)-pentenoyl-CoA + reduced [electron-transfer flavoprotein] [RHEA:43456]
  decanoyl-CoA + oxidized [electron-transfer flavoprotein] + H(+) = (2E)-decenoyl-CoA + reduced [electron-transfer flavoprotein] [RHEA:48176]
  octanoyl-CoA + oxidized [electron-transfer flavoprotein] + H(+) = (2E)-octenoyl-CoA + reduced [electron-transfer flavoprotein] [RHEA:48180]
Member: long-chain-acyl-CoA dehydrogenase (EC 1.3.8.8). Genes: ACADL (A0A340YF62)
  hexanoyl-CoA + oxidized [electron-transfer flavoprotein] + H(+) = (2E)-hexenoyl-CoA + reduced [electron-transfer flavoprotein] [RHEA:43464]
  tetradecanoyl-CoA + oxidized [electron-transfer flavoprotein] + H(+) = (2E)-tetradecenoyl-CoA + reduced [electron-transfer flavoprotein] [RHEA:47316]
  oxidized [electron-transfer flavoprotein] + hexadecanoyl-CoA + H(+) = (2E)-hexadecenoyl-CoA + reduced [electron-transfer flavoprotein] [RHEA:43448]
  dodecanoyl-CoA + oxidized [electron-transfer flavoprotein] + H(+) = (2E)-dodecenoyl-CoA + reduced [electron-transfer flavoprotein] [RHEA:47296]
  decanoyl-CoA + oxidized [electron-transfer flavoprotein] + H(+) = (2E)-decenoyl-CoA + reduced [electron-transfer flavoprotein] [RHEA:48176]
  octanoyl-CoA + oxidized [electron-transfer flavoprotein] + H(+) = (2E)-octenoyl-CoA + reduced [electron-transfer flavoprotein] [RHEA:48180]
  oxidized [electron-transfer flavoprotein] + (9Z)-octadecenoyl-CoA + H(+) = (2E,9Z)-octadecadienoyl-CoA + reduced [electron-transfer flavoprotein] [RHEA:47300]
  octadecanoyl-CoA + oxidized [electron-transfer flavoprotein] + H(+) = (2E)-octadecenoyl-CoA + reduced [electron-transfer flavoprotein] [RHEA:47240]
  eicosanoyl-CoA + oxidized [electron-transfer flavoprotein] + H(+) = (2E)-eicosenoyl-CoA + reduced [electron-transfer flavoprotein] [RHEA:47236]
  a long-chain 2,3-saturated fatty acyl-CoA + oxidized [electron-transfer flavoprotein] + H(+) = a long-chain (2E)-enoyl-CoA + reduced [electron-transfer flavoprotein] [RHEA:17721]
  (5Z)-tetradecenoyl-CoA + oxidized [electron-transfer flavoprotein] + H(+) = (2E,5Z)-tetradecadienoyl-CoA + reduced [electron-transfer flavoprotein] [RHEA:47448]
  docosanoyl-CoA + oxidized [electron-transfer flavoprotein] + H(+) = (2E)-docosenoyl-CoA + reduced [electron-transfer flavoprotein] [RHEA:47228]
  tetracosanoyl-CoA + oxidized [electron-transfer flavoprotein] + H(+) = (2E)-tetracosenoyl-CoA + reduced [electron-transfer flavoprotein] [RHEA:47232]
